Glutathione biosynthesis in Neisseria sicca ATCC 29256

Class: Sulfur metabolism. Proteins placed by automatic annotation (unreviewed entries).

Sub-pathway: glutathione from L-cysteine and L-glutamate
Step 2 of 2: glutathione synthase (EC 6.3.2.3). Genes: gshB (NEISICOT_00561, C6M223)
  gamma-L-glutamyl-L-cysteine + glycine + ATP = glutathione + ADP + phosphate + H(+) [RHEA:13557]
